Oxalate degradation in Herminiimonas fonticola

Class: Metabolic intermediate degradation. Proteins placed by automatic annotation (unreviewed entries).

Sub-pathway: CO(2) and formate from oxalate
Step 1 of 2: formyl-CoA transferase (EC 2.8.3.16). Genes: frc (EV677_2550, A0A4R6G3P2), frc (EV677_2552, A0A4R6G5N0), frc (EV677_0751, A0A4R6GGX7)
  formyl-CoA + oxalate = oxalyl-CoA + formate [RHEA:16545]
